One subsystem of Gut microbiome atlas model msp_1069, a genome-scale metabolic model of unclassified Clostridiales 2 (metagenomic species pangenome msp_1069): 17 reactions.
The model file names no subsystems; reactions are grouped by the subsystem or pathway that their identifiers have in BiGG, VMH, KEGG or MetaCyc, so a group may be only a fragment of its pathway.

1. L-Tyrosine:tRNA(Tyr) ligase (AMP-forming), EC 6.1.1.1
   ATP + H+ + L-Tyrosine + tRNA(Tyr) -> PPi + AMP + L-Tyrosyl-tRNA(Tyr)  (cytosol)

2. L-Alanine:tRNA(Ala) ligase (AMP-forming), EC 6.1.1.7
   ATP + L-Alanine + H+ + tRNA(Ala) -> PPi + AMP + L-Alanyl-tRNA  (cytosol)

3. L-Arginine:tRNA(Arg) ligase (AMP-forming), EC 6.1.1.19
   ATP + L-Arginine + H+ + tRNA(Arg) -> PPi + AMP + L-Arginyl-tRNA  (cytosol)

4. L-Asparagine:tRNA(Asn) ligase (AMP-forming), EC 6.1.1.22
   ATP + H+ + L-Asparagine + tRNA(Asn) -> PPi + AMP + Asn-tRNA(Asn)  (cytosol)

5. L-Cysteine:tRNA(Cys) ligase (AMP-forming), EC 6.1.1.16
   ATP + H+ + L-Cysteine + tRNA(Cys) -> PPi + AMP + L-Cysteinyl-tRNA(Cys)  (cytosol)

6. Glycine:tRNA(Gly) ligase (AMP-forming), EC 6.1.1.14
   ATP + Glycine + H+ + tRNA(Gly) -> PPi + AMP + Glycyl-tRNA(Gly)  (cytosol)

7. L-Histidine:tRNA(His) ligase (AMP-forming), EC 6.1.1.21
   ATP + H+ + L-Histidine + tRNA(His) -> PPi + AMP + L-Histidyl-tRNA(His)  (cytosol)

8. L-Isoleucine:tRNA(Ile) ligase (AMP-forming), EC 6.1.1.5
   ATP + H+ + L-Isoleucine + tRNA(Ile) -> PPi + AMP + L-Isoleucyl-tRNA(Ile)  (cytosol)

9. L-Leucine:tRNA(Leu) ligase (AMP-forming), EC 6.1.1.4
   ATP + H+ + L-Leucine + tRNA(Leu) -> PPi + AMP + L-Leucyl-tRNA  (cytosol)

10. L-Methionine:tRNAMet ligase (AMP-forming), EC 6.1.1.10
   ATP + L-Methionine + H+ + tRNA(Met) -> PPi + AMP + L-Methionyl-tRNA  (cytosol)

11. L-Phenylalanine:tRNA(Ala) ligase (AMP-forming), EC 6.1.1.20
   ATP + L-Phenylalanine + H+ + tRNA(Phe) -> PPi + AMP + L-Phenylalanyl-tRNA(Phe)  (cytosol)

12. L-Proline:tRNA(Pro) ligase (AMP-forming), EC 6.1.1.15
   ATP + H+ + L-Proline + tRNA(Pro) -> PPi + AMP + L-Prolyl-tRNA(Pro)  (cytosol)

13. L-Serine:tRNA(Ser) ligase (AMP-forming), EC 6.1.1.11
   ATP + L-Serine + tRNA(Ser) -> PPi + AMP + L-Seryl-tRNA(Ser)  (cytosol)

14. L-Threonine:tRNA(Thr) ligase (AMP-forming), EC 6.1.1.3
   ATP + L-Threonine + tRNA(Thr) -> PPi + AMP + L-Threonyl-tRNA(Thr)  (cytosol)

15. L-Tryptophan -tRNA(Trp) ligase (AMP-forming), EC 6.1.1.2
   ATP + L-Tryptophan + H+ + tRNA(Trp) -> PPi + AMP + L-Tryptophanyl-tRNA(Trp)  (cytosol)

16. L-Valine:tRNAVal ligase (AMP-forming), EC 6.1.1.9
   ATP + H+ + L-Valine + tRNA(Val) -> PPi + AMP + L-Valyl-tRNA(Val)  (cytosol)

17. L-Aspartate:tRNA(Asp) ligase (AMP-forming), EC 6.1.1.12, 6.1.1.23
   ATP + L-Aspartate + H+ + tRNA(Asp) -> PPi + AMP + L-Aspartyl-tRNA(Asp)  (cytosol)

Subsystem: Aminoacyl-tRNA biosynthesis